IMP biosynthesis via de novo pathway in Haloterrigena turkmenica DSM 5511

Class: Purine metabolism. Proteins placed by automatic annotation (unreviewed entries).

Sub-pathway: 5-amino-1-(5-phospho-D-ribosyl)imidazole from N(2)-formyl-N(1)-(5-phospho-D-ribosyl)glycinamide
Step 1 of 2: phosphoribosylformylglycinamidine synthase (EC 6.3.5.3). Genes: purL (Htur_1539, D2RQU4), purS (Htur_0655, D2RWG3)
  N(2)-formyl-N(1)-(5-phospho-beta-D-ribosyl)glycinamide + L-glutamine + ATP + H2O = 2-formamido-N(1)-(5-O-phospho-beta-D-ribosyl)acetamidine + L-glutamate + ADP + phosphate + H(+) [RHEA:17129]
Step 1 of 2: phosphoribosylformylglycinamidine synthase (EC 6.3.5.3); glutaminase (EC 3.5.1.2). Genes: purQ (Htur_0656, D2RWG4)
  N(2)-formyl-N(1)-(5-phospho-beta-D-ribosyl)glycinamide + L-glutamine + ATP + H2O = 2-formamido-N(1)-(5-O-phospho-beta-D-ribosyl)acetamidine + L-glutamate + ADP + phosphate + H(+) [RHEA:17129]
  L-glutamine + H2O = L-glutamate + NH4(+) [RHEA:15889]
Step 2 of 2: phosphoribosylformylglycinamidine cyclo-ligase (EC 6.3.3.1). Genes: purM (Htur_1625, D2RRF1)
  2-formamido-N(1)-(5-O-phospho-beta-D-ribosyl)acetamidine + ATP = 5-amino-1-(5-phospho-beta-D-ribosyl)imidazole + ADP + phosphate + H(+) [RHEA:23032]

Sub-pathway: 5-amino-1-(5-phospho-D-ribosyl)imidazole-4-carboxylate from 5-amino-1-(5-phospho-D-ribosyl)imidazole (N5-CAIR route)
Step 1 of 2: 5-(carboxyamino)imidazole ribonucleotide synthase (EC 6.3.4.18). Genes: purK (Htur_1119, D2RZ87)
  5-amino-1-(5-phospho-beta-D-ribosyl)imidazole + hydrogencarbonate + ATP = 5-carboxyamino-1-(5-phospho-D-ribosyl)imidazole + ADP + phosphate + 2 H(+) [RHEA:19317]
Step 2 of 2: 5-(carboxyamino)imidazole ribonucleotide mutase (EC 5.4.99.18). Genes: purE (Htur_1118, D2RZ86)
  5-carboxyamino-1-(5-phospho-D-ribosyl)imidazole + H(+) = 5-amino-1-(5-phospho-D-ribosyl)imidazole-4-carboxylate [RHEA:13193]

Sub-pathway: 5-amino-1-(5-phospho-D-ribosyl)imidazole-4-carboxamide from 5-amino-1-(5-phospho-D-ribosyl)imidazole-4-carboxylate
Step 1 of 2: phosphoribosylaminoimidazolesuccinocarboxamide synthase (EC 6.3.2.6). Genes: purC (Htur_0648, D2RWF6)
  5-amino-1-(5-phospho-D-ribosyl)imidazole-4-carboxylate + L-aspartate + ATP = (2S)-2-[5-amino-1-(5-phospho-beta-D-ribosyl)imidazole-4-carboxamido]succinate + ADP + phosphate + 2 H(+) [RHEA:22628]
Step 2 of 2: adenylosuccinate lyase (EC 4.3.2.2). Genes: Htur_0786 (D2RX70)
  (2S)-2-[5-amino-1-(5-phospho-beta-D-ribosyl)imidazole-4-carboxamido]succinate = 5-amino-1-(5-phospho-beta-D-ribosyl)imidazole-4-carboxamide + fumarate [RHEA:23920]
  N(6)-(1,2-dicarboxyethyl)-AMP = fumarate + AMP [RHEA:16853]

Sub-pathway: IMP from 5-formamido-1-(5-phospho-D-ribosyl)imidazole-4-carboxamide
Step 1 of 1: IMP cyclohydrolase (EC 3.5.4.10). Genes: purO (Htur_3745, D2RRZ0)
  IMP + H2O = 5-formamido-1-(5-phospho-D-ribosyl)imidazole-4-carboxamide [RHEA:18445]

Sub-pathway: N(1)-(5-phospho-D-ribosyl)glycinamide from 5-phospho-alpha-D-ribose 1-diphosphate
Step 1 of 2: amidophosphoribosyltransferase (EC 2.4.2.14). Genes: purF (Htur_2658, D2RWN3)
  5-phospho-beta-D-ribosylamine + L-glutamate + diphosphate = 5-phospho-alpha-D-ribose 1-diphosphate + L-glutamine + H2O [RHEA:14905]
Step 2 of 2: phosphoribosylamine--glycine ligase (EC 6.3.4.13). Genes: purD (Htur_1688, D2RRL3)
  5-phospho-beta-D-ribosylamine + glycine + ATP = N(1)-(5-phospho-beta-D-ribosyl)glycinamide + ADP + phosphate + H(+) [RHEA:17453]
